Galactose metabolism in Puccinia striiformis

Class: Carbohydrate metabolism. Proteins placed by automatic annotation (unreviewed entries).

Member: galactokinase (EC 2.7.1.6). Genes: PSTT_08397 (A0A2S4UMP0), PSHT_05659 (A0A2S4W9V1)
  alpha-D-galactose + ATP = alpha-D-galactose 1-phosphate + ADP + H(+) [RHEA:13553]
Member: UDP-glucose--hexose-1-phosphate uridylyltransferase (EC 2.7.7.12). Genes: PSHT_12747 (A0A2S4UUT4), PSHT_12454 (A0A2S4UWU6), PSTT_05419 (A0A2S4VNY1), PSTT_01390 (A0A2S4W3C0)
  alpha-D-galactose 1-phosphate + UDP-alpha-D-glucose = alpha-D-glucose 1-phosphate + UDP-alpha-D-galactose [RHEA:13989]
Member: UDP-glucose 4-epimerase (EC 5.1.3.2). Genes: PSTT_01048 (A0A2S4W503)
  UDP-alpha-D-glucose = UDP-alpha-D-galactose [RHEA:22168]
